Lipoprotein biosynthesis (signal peptide cleavage) in Pusillibacter faecalis

Class: Protein modification. Proteins placed by automatic annotation (unreviewed entries).

Other members. Genes: lspA_1 (MM59RIKEN_14880, A0A810Q7A9)
